Carbohydrate-active enzymes of one genome, by CAZy family (locus or protein name [GenBank protein]).
Glycoside Hydrolases (GH) in 35 proteins; GlycosylTransferases (GT) in 52 proteins; Carbohydrate Esterases (CE) in 4 proteins; Carbohydrate-Binding Modules (CBM) in 13 proteins

GH1
  LG324_17155 [XKG25994.1]
GH3
  LG324_06825 [XKG27748.1]
  LG324_17905 [XKG26126.1]
  LG324_19165 [XKG26362.1]
GH4
  LG324_02095 [XKG26869.1]
GH13
  LG324_08990 [XKG28154.1]
  LG324_17295 [XKG26021.1]
  LG324_15810 (TreS) [XKG28389.1]
  LG324_15805 [XKG25742.1]
  LG324_14790 [XKG28384.1]
  LG324_08900 (TreZ) (fragment) [XKG28339.1]
  LG324_18900 [XKG26312.1]
  LG324_08895 (TreY) [XKG28136.1]
GH15
  LG324_11400 [XKG24911.1]
GH23
  LG324_05145 [XKG27433.1]
GH25
  LG324_09745 [XKG28295.1]
  LG324_07220 [XKG27822.1]
GH36
  LG324_18915 [XKG26315.1]
GH38
  LG324_11325 [XKG24897.1]
GH42
  LG324_18935 [XKG26319.1]
GH55
  LG324_14355 [XKG25468.1]
GH65
  LG324_15895 [XKG25758.1]
GH76
  LG324_17735 [XKG26095.1]
GH77
  LG324_16940 (MalQ) [XKG25951.1]
GH171
  LG324_19160 [XKG26361.1]
GH176
  LG324_13285 [XKG25262.1]
GH184
  LG324_16835 [XKG25933.1]
GHnc
  LG324_03410 [XKG27114.1]
  LG324_12910 [XKG25192.1]
  LG324_06490 [XKG27683.1]
GT2
  LG324_02245 [XKG26897.1]
  LG324_08860 [XKG28129.1]
  LG324_07840 [XKG27940.1]
  LG324_08045 [XKG27980.1]
  LG324_10280 [XKG24707.1]
  LG324_07835 [XKG28447.1]
  LG324_10295 [XKG24710.1]
  LG324_12560 [XKG25129.1]
  LG324_12105 [XKG25044.1]
  LG324_05525 [XKG27503.1]
  LG324_02590 [XKG26963.1]
  LG324_07830 [XKG27939.1]
  LG324_07905 [XKG27953.1]
  LG324_07805 [XKG27934.1]
  LG324_10285 [XKG24708.1]
  LG324_14570 [XKG25507.1]
  LG324_08055 [XKG27982.1]
  LG324_05555 (fragment) [XKG27508.1]
  LG324_01140 [XKG26696.1]
  LG324_02725 [XKG26989.1]
  LG324_17280 (MftF) [XKG26018.1]
GT2+GT2
  LG324_01165 [XKG26701.1]
GT4
  LG324_04905 (MshA) [XKG27386.1]
  LG324_12400 [XKG25099.1]
  LG324_11715 (GlgA) [XKG24971.1]
  LG324_06505 [XKG27685.1]
  LG324_06140 [XKG27622.1]
  LG324_11245 [XKG24884.1]
  LG324_01220 [XKG26712.1]
  LG324_07030 [XKG27786.1]
  LG324_10810 [XKG24804.1]
  LG324_06535 [XKG27691.1]
  LG324_07385 [XKG28329.1]
  LG324_01225 [XKG26713.1]
  LG324_07910 [XKG27954.1]
GT4+GT4
  LG324_01185 [XKG26705.1]
GT28
  LG324_14105 (MurG) [XKG25420.1]
GT35
  LG324_15800 [XKG25741.1]
GT39
  LG324_06290 [XKG27649.1]
GT51
  LG324_01065 [XKG26683.1]
  LG324_18865 [XKG26306.1]
GT81
  LG324_03825 [XKG27188.1]
GT87
  LG324_02260 [XKG26900.1]
GT119
  LG324_14675 [XKG25527.1]
  LG324_01550 [XKG28435.1]
  LG324_14110 (FtsW) [XKG25421.1]
GTnc
  LG324_07945 [XKG27960.1]
  LG324_01150 [XKG26698.1]
  LG324_03760 [XKG27175.1]
  LG324_06130 [XKG27620.1]
GTnc+GT2
  LG324_01160 [XKG26700.1]
CE9
  LG324_01915 (fragment) [XKG26837.1]
CE14
  LG324_16880 [XKG25941.1]
  LG324_06740 (McA) [XKG27731.1]
CEnc+CBMnc
  LG324_02065 [XKG26863.1]
CBM32+GH92+CBMnc
  LG324_03840 [XKG27191.1]
CBM42
  LG324_10245 (fragment) [XKG24701.1]
CBM48+GH13
  LG324_15785 (GlgX) [XKG25738.1]
  LG324_15820 (GlgB) [XKG25744.1]
  LG324_08890 (GlgX) (fragment) [XKG28135.1]
CBM50
  LG324_12955 [XKG25201.1]
  LG324_08180 [XKG28007.1]
  LG324_04595 [XKG27328.1]
CBM50+CBM50
  LG324_03325 [XKG27098.1]
CBM50+CBM50+CBM50+GH23
  LG324_13640 [XKG25332.1]
CBMnc
  LG324_06485 [XKG27682.1]

Name of this entry: Phycicoccus jejuensis QJJ-866.